Organism: Vigna angularis
Source: PlantRegMap
Method: promoter scan with the factor's binding motif, no further support

Genes with the motif in their promoter (1773):
Vang0002ss00270, Vang0002ss00410, Vang0002ss00520, Vang0002ss00630, Vang0002ss00740, Vang0002ss00890, Vang0002ss00920, Vang0002ss01010, Vang0002ss01090, Vang0002ss01300, Vang0002ss01400, Vang0002ss01460, Vang0002ss01480, Vang0002ss01620, Vang0002ss01680, Vang0002ss01820, Vang0002ss02000, Vang0002ss02010, Vang0002ss02030, Vang0002ss02040, Vang0002ss02210, Vang0004ss00260, Vang0004ss00300, Vang0004ss00860, Vang0004ss00920,
Vang0004ss00970, Vang0004ss01060, Vang0004ss01100, Vang0005s00640, Vang0005s00770, Vang0005s00780, Vang0005s00840, Vang0005s00930, Vang0005s01390, Vang0005s01610, Vang0005s01790, Vang0010ss00400, Vang0010ss00420, Vang0010ss00680, Vang0010ss00940, Vang0010ss01270, Vang0010ss01320, Vang0010ss01440, Vang0010ss01520, Vang0010ss01930, Vang0010ss02020, Vang0010ss02090, Vang0010ss02360, Vang0010ss02770, Vang0010ss02800,
Vang0010ss02900, Vang0010ss03020, Vang0010ss03160, Vang0010ss03230, Vang0010ss03250, Vang0011ss00010, Vang0011ss00070, Vang0011ss00140, Vang0011ss00240, Vang0013ss00170, Vang0013ss00330, Vang0013ss00570, Vang0013ss00590, Vang0013ss00900, Vang0016ss00200, Vang0017s00110, Vang0017s00180, Vang0017s00290, Vang0017s00310, Vang0017s00370, Vang0017s00410, Vang0017s00430, Vang0017s00500, Vang0017s00690, Vang0017s01150,
Vang0021ss00160, Vang0021ss00170, Vang0021ss00200, Vang0021ss00740, Vang0021ss00760, Vang0021ss00810, Vang0021ss00950, Vang0021ss01040, Vang0021ss01170, Vang0021ss01480, Vang0021ss01660, Vang0021ss01730, Vang0021ss01820, Vang0021ss01920, Vang0021ss02040, Vang0021ss02100, Vang0021ss02430, Vang0021ss02540, Vang0021ss02760, Vang0022ss00090, Vang0022ss00450, Vang0022ss00750, Vang0022ss00960, Vang0022ss01220, Vang0022ss01440,
Vang0022ss01710, Vang0022ss01750, Vang0022ss01840, Vang0022ss01950, Vang0022ss02050, Vang0022ss02090, Vang0022ss02520, Vang0022ss02640, Vang0022ss02720, Vang0022ss02870, Vang0022ss02960, Vang0022ss03030, Vang0022ss03660, Vang0022ss03720, Vang0022ss03910, Vang0022ss03940, Vang0022ss04510, Vang0022ss04540, Vang0022ss04640, Vang0022ss04660, Vang0022ss04820, Vang0026ss00100, Vang0026ss00150, Vang0026ss00360, Vang0027ss00080,
Vang0027ss00180, Vang0027ss00420, Vang0027ss00550, Vang0027ss00590, Vang0027ss00650, Vang0027ss00770, Vang0027ss00780, Vang0029ss00080, Vang0029ss00240, Vang0029ss00310, Vang0029ss00580, Vang0029ss00630, Vang0029ss00810, Vang0032ss00040, Vang0032ss00150, Vang0032ss00530, Vang0032ss00780, Vang0032ss00820, Vang0032ss01160, Vang0032ss01400, Vang0032ss01470, Vang0032ss01570, Vang0032ss01710, Vang0032ss01970, Vang0032ss02060,
Vang0032ss02450, Vang0033ss00110, Vang0033ss00570, Vang0033ss00630, Vang0033ss00640, Vang0033ss00740, Vang0033ss00940, Vang0033ss01480, Vang0033ss01520, Vang0033ss01790, Vang0038s00080, Vang0038s00100, Vang0038s00150, Vang0038s00170, Vang0038s00270, Vang0039ss00100, Vang0039ss00110, Vang0039ss00180, Vang0039ss00360, Vang0039ss00540, Vang0039ss00670, Vang0039ss00810, Vang0039ss00840, Vang0039ss01110, Vang0039ss01180,
Vang0039ss01370, Vang0039ss01500, Vang0039ss01510, Vang0039ss01610, Vang0039ss01850, Vang0041s00020, Vang0041s00090, Vang0041s00130, Vang0041s00140, Vang0041s00160, Vang0041s00340, Vang0041s00360, Vang0041s00380, Vang0041s00410, Vang0041s00450, Vang0041ss00020, Vang0041ss00050, Vang0041ss00440, Vang0045ss00050, Vang0045ss00180, Vang0045ss00400, Vang0045ss00510, Vang0045ss00790, Vang0045ss01050, Vang0045ss01140,
Vang0045ss01360, Vang0045ss01400, Vang0045ss01510, Vang0045ss01540, Vang0045ss01610, Vang0045ss01740, Vang0052ss00140, Vang0052ss00340, Vang0052ss00370, Vang0053ss00090, Vang0053ss00160, Vang0053ss00300, Vang0057s00100, Vang0057s00130, Vang0057s00220, Vang0057s00520, Vang0057s00530, Vang0057s00610, Vang0057ss00170, Vang0057ss00260, Vang0057ss00330, Vang0057ss00410, Vang0057ss00940, Vang0057ss00960, Vang0057ss01120,
Vang0057ss01150, Vang0057ss01190, Vang0057ss01220, Vang0057ss01430, Vang0057ss01450, Vang0057ss01500, Vang0057ss01600, Vang0057ss01720, Vang0057ss02280, Vang0058ss00030, Vang0058ss00220, Vang0058ss00240, Vang0058ss00600, Vang0058ss00780, Vang0058ss00830, Vang0062ss00260, Vang0062ss00290, Vang0062ss00300, Vang0062ss00670, Vang0062ss00700, Vang0062ss00750, Vang0063ss00220, Vang0063ss00330, Vang0063ss00390, Vang0063ss00520,
Vang0063ss00530, Vang0063ss00650, Vang0063ss00870, Vang0063ss01070, Vang0063ss01090, Vang0064ss00360, Vang0064ss00510, Vang0064ss00710, Vang0064ss00790, Vang0064ss00810, Vang0065s00020, Vang0065s00330, Vang0065s00540, Vang0065s00570, Vang0065ss00170, Vang0069ss00110, Vang0069ss00570, Vang0069ss00790, Vang0069ss00930, Vang0069ss00940, Vang0069ss01610, Vang0069ss01790, Vang0069ss01870, Vang0069ss01900, Vang0069ss01980,
Vang0070s00060, Vang0070s00180, Vang0070s00220, Vang0070s00410, Vang0070s00510, Vang0071ss00210, Vang0071ss00250, Vang0071ss00510, Vang0071ss00550, Vang0071ss00660, Vang0071ss00980, Vang0071ss01030, Vang0071ss01110, Vang0076s00040, Vang0076s00250, Vang0076s00320, Vang0076s00440, Vang0076s00500, Vang0076s00560, Vang0082s00090, Vang0082s00100, Vang0082s00120, Vang0082s00410, Vang0087s00030, Vang0087s00190,
Vang0090s00070, Vang0090s00280, Vang0103s00200, Vang0103s00270, Vang0103s00350, Vang0109s00050, Vang0109s00390, Vang0109s00470, Vang0109s00480, Vang0109s00560, Vang0110s00070, Vang0110s00330, Vang0110s00450, Vang0112s00220, Vang0112s00260, Vang0112s00350, Vang0112s00420, Vang0112s00440, Vang0114s00200, Vang0114s00460, Vang0121s00420, Vang0121s00580, Vang0121s00600, Vang0121s00720, Vang0121s00760,
Vang0126s00020, Vang0134s00050, Vang0134s00100, Vang0134s00290, Vang0134s00390, Vang0134s00430, Vang0134s00600, Vang0134s00660, Vang0145s00180, Vang0145s00210, Vang0145s00220, Vang0145s00260, Vang0145s00470, Vang0145s00480, Vang0148s00130, Vang0148s00250, Vang0149s00150, Vang0149s00160, Vang0149s00230, Vang0149s00260, Vang0149s00330, Vang0155s00290, Vang0156s00310, Vang0156s00350, Vang0156s00490,
Vang0156s00590, Vang0159s00040, Vang0159s00090, Vang0159s00290, Vang0162s00090, Vang0162s00170, Vang0162s00250, Vang0164s00160, Vang0164s00210, Vang0164s00310, Vang0171s00050, Vang0171s00060, Vang0171s00090, Vang0171s00140, Vang0171s00150, Vang0171s00170, Vang0172s00090, Vang0172s00250, Vang0173s00080, Vang0174s00410, Vang0174s00440, Vang0176s00370, Vang0179s00130, Vang0182s00010, Vang0182s00240,
Vang0183s00090, Vang0184s00010, Vang0184s00150, Vang0184s00220, Vang0184s00270, Vang0184s00280, Vang0189s00130, Vang0189s00180, Vang0189s00190, Vang0189s00240, Vang0189s00260, Vang0190s00060, Vang0190s00080, Vang0191s00070, Vang0191s00230, Vang0196s00060, Vang0197s00080, Vang0197s00120, Vang0197s00130, Vang0197s00140, Vang0198s00220, Vang01g00010, Vang01g00080, Vang01g00130, Vang01g00270,
Vang01g00300, Vang01g00410, Vang01g00860, Vang01g01040, Vang01g01190, Vang01g01490, Vang01g01550, Vang01g01660, Vang01g01840, Vang01g02330, Vang01g02750, Vang01g03040, Vang01g03060, Vang01g03090, Vang01g03220, Vang01g03270, Vang01g03820, Vang01g03850, Vang01g03940, Vang01g04190, Vang01g04200, Vang01g04380, Vang01g04430, Vang01g04470, Vang01g04850,
Vang01g04980, Vang01g05020, Vang01g05370, Vang01g05390, Vang01g05500, Vang01g05690, Vang01g05700, Vang01g05770, Vang01g05840, Vang01g05960, Vang01g06020, Vang01g06220, Vang01g06510, Vang01g06550, Vang01g06710, Vang01g06840, Vang01g07450, Vang01g07470, Vang01g07540, Vang01g07580, Vang01g07690, Vang01g07900, Vang01g07950, Vang01g08050, Vang01g08060,
Vang01g08190, Vang01g08310, Vang01g08400, Vang01g08560, Vang01g08650, Vang01g08710, Vang01g08830, Vang01g09200, Vang01g09270, Vang01g09280, Vang01g09450, Vang01g09850, Vang01g10150, Vang01g10360, Vang01g10370, Vang01g10500, Vang01g10710, Vang01g10720, Vang01g10810, Vang01g10880, Vang01g11170, Vang01g11290, Vang01g11540, Vang01g11580, Vang01g11820,
Vang01g12030, Vang01g12300, Vang01g12330, Vang01g12390, Vang01g12480, Vang01g12790, Vang01g12890, Vang01g13020, Vang01g13110, Vang01g13170, Vang01g13410, Vang01g13420, Vang01g13640, Vang01g13810, Vang01g13820, Vang01g14080, Vang01g14140, Vang01g14320, Vang01g14630, Vang01g14650, Vang01g14810, Vang01g15030, Vang01g15060, Vang01g15160, Vang01g15210,
Vang01g15250, Vang01g15310, Vang01g15530, Vang01g15650, Vang01g15900, Vang01g15930, Vang01g16000, Vang01g16370, Vang01g16430, Vang01g16460, Vang01g16650, Vang01g16680, Vang01g16750, Vang01g16980, Vang01g17410, Vang01g17500, Vang01g17610, Vang01g17680, Vang01g17780, Vang01g18050, Vang01g18290, Vang01g18370, Vang01g18380, Vang01g18530, Vang01g18580,
Vang01g18670, Vang01g18690, Vang01g18780, Vang01g18850, Vang01g18870, Vang01g18990, Vang01g19390, Vang0200s00180, Vang0200s00200, Vang0203s00100, Vang0203s00210, Vang0203s00300, Vang0204s00050, Vang0204s00150, Vang0204s00180, Vang0205s00160, Vang0205s00200, Vang0206s00170, Vang0214s00140, Vang0216s00160, Vang0216s00260, Vang0216s00290, Vang0217s00030, Vang0217s00040, Vang0217s00050,
Vang0217s00160, Vang0221s00230, Vang0228s00050, Vang0229s00040, Vang0229s00320, Vang0229s00370, Vang0229s00390, Vang0236s00080, Vang0236s00150, Vang0236s00170, Vang0236s00180, Vang0236s00200, Vang0236s00280, Vang0236s00410, Vang0238s00010, Vang0238s00150, Vang0248s00120, Vang0250s00150, Vang0250s00160, Vang0250s00190, Vang0250s00200, Vang0250s00250, Vang0250s00270, Vang0254s00170, Vang0255s00080,
Vang0255s00140, Vang0255s00160, Vang0255s00170, Vang0256s00120, Vang0256s00180, Vang0256s00260, Vang0259s00050, Vang0259s00150, Vang0259s00160, Vang0260s00200, Vang0260s00280, Vang0262s00110, Vang0262s00220, Vang0263s00060, Vang0268s00390, Vang0272s00020, Vang0273s00350, Vang0276s00090, Vang0276s00130, Vang0276s00230, Vang0276s00280, Vang0279s00070, Vang0286s00020, Vang0286s00070, Vang0295s00030,
Vang0295s00170, Vang0295s00230, Vang02g00110, Vang02g00250, Vang02g00690, Vang02g00780, Vang02g01210, Vang02g01440, Vang02g01890, Vang02g02630, Vang02g02830, Vang02g02850, Vang02g03410, Vang02g03490, Vang02g03730, Vang02g03820, Vang02g03830, Vang02g03890, Vang02g04180, Vang02g04310, Vang02g04330, Vang02g04420, Vang02g04500, Vang02g04850, Vang02g04940,
Vang02g05280, Vang02g05700, Vang02g05770, Vang02g05830, Vang02g06020, Vang02g06080, Vang02g06300, Vang02g06420, Vang02g06580, Vang02g06640, Vang02g06760, Vang02g06870, Vang02g07150, Vang02g07300, Vang02g07410, Vang02g07570, Vang02g07730, Vang02g07820, Vang02g07840, Vang02g08100, Vang02g08120, Vang02g08310, Vang02g08340, Vang02g08740, Vang02g09040,
Vang02g09140, Vang02g09390, Vang02g09600, Vang02g09750, Vang02g09800, Vang02g09940, Vang02g10050, Vang02g10100, Vang02g10180, Vang02g10270, Vang02g10290, Vang02g10340, Vang02g10920, Vang02g11090, Vang02g11300, Vang02g11720, Vang02g11740, Vang02g11980, Vang02g12300, Vang02g12580, Vang02g12590, Vang02g12960, Vang02g12990, Vang02g13700, Vang02g13810,
Vang02g13870, Vang02g14060, Vang02g14340, Vang02g14490, Vang02g14500, Vang02g14630, Vang02g14640, Vang02g14720, Vang02g14740, Vang02g14760, Vang02g15070, Vang02g15240, Vang02g15280, Vang02g15530, Vang02g15690, Vang02g15800, Vang0300s00210, Vang0304s00160, Vang0304s00220, Vang0304s00230, Vang0306s00060, Vang0308s00010, Vang0308s00050, Vang0308s00100, Vang0308s00150,
Vang0308s00190, Vang0309s00190, Vang0312s00050, Vang0312s00070, Vang0312s00080, Vang0312s00090, Vang0313s00160, Vang0313s00170, Vang0318s00050, Vang0318s00070, Vang0319s00080, Vang0319s00150, Vang0322s00060, Vang0326s00040, Vang0330s00030, Vang0330s00050, Vang0330s00080, Vang0332s00040, Vang0333s00060, Vang0333s00100, Vang0335s00110, Vang0336s00160, Vang0337s00090, Vang0340s00120, Vang0340s00130,
Vang0345s00050, Vang0345s00220, Vang0346s00080, Vang0346s00130, Vang0346s00160, Vang0346s00170, Vang0349s00150, Vang0351s00170, Vang0357s00020, Vang0361s00100, Vang0364s00200, Vang0367s00010, Vang0370s00030, Vang0372s00070, Vang0372s00100, Vang0374s00020, Vang0374s00150, Vang0376s00010, Vang0376s00130, Vang0380s00070, Vang0380s00170, Vang0387s00020, Vang0387s00090, Vang0387s00130, Vang0387s00260,
Vang0387s00290, Vang0387s00340, Vang0387s00360, Vang0393s00100, Vang0393s00120, Vang0394s00020, Vang0394s00050, Vang0397s00150, Vang0397s00160, Vang03g00350, Vang03g00370, Vang03g00430, Vang03g00440, Vang03g00510, Vang03g00540, Vang03g00630, Vang03g00740, Vang03g00970, Vang03g01080, Vang03g01310, Vang03g01570, Vang03g01780, Vang03g01880, Vang03g02170, Vang03g02370,
Vang03g02400, Vang03g02680, Vang03g02750, Vang03g03160, Vang03g03190, Vang03g03480, Vang03g03620, Vang03g04000, Vang03g04090, Vang03g04110, Vang03g04160, Vang03g04260, Vang03g04460, Vang03g04710, Vang03g05150, Vang03g05230, Vang03g06010, Vang03g06130, Vang03g06180, Vang03g06270, Vang03g06350, Vang03g06360, Vang03g06430, Vang03g06590, Vang03g06770,
Vang03g07050, Vang03g07620, Vang03g07730, Vang03g07980, Vang03g08070, Vang03g08130, Vang03g08180, Vang03g08190, Vang03g08430, Vang03g08660, Vang03g08780, Vang03g08830, Vang03g08850, Vang03g09010, Vang03g09100, Vang03g09160, Vang03g09530, Vang03g09610, Vang03g09660, Vang03g09670, Vang03g09680, Vang03g09690, Vang03g09700, Vang03g09730, Vang03g09770,
Vang03g09780, Vang03g09830, Vang03g09870, Vang03g10010, Vang03g10180, Vang03g10220, Vang03g10370, Vang03g10490, Vang03g10700, Vang03g10760, Vang03g11140, Vang03g11170, Vang03g11230, Vang03g11260, Vang03g11500, Vang03g11690, Vang03g11970, Vang03g12000, Vang03g12020, Vang03g12210, Vang03g12430, Vang03g12690, Vang03g12760, Vang03g12830, Vang03g13200,
Vang03g13320, Vang03g13330, Vang03g13340, Vang03g13480, Vang03g13500, Vang03g13600, Vang03g14300, Vang03g14380, Vang03g14400, Vang03g14430, Vang03g14600, Vang03g14650, Vang03g14730, Vang03g14990, Vang03g15020, Vang03g15060, Vang03g15340, Vang03g15430, Vang03g15710, Vang03g15770, Vang03g15810, Vang03g15840, Vang03g15850, Vang03g16200, Vang03g16460,
Vang03g16580, Vang03g16660, Vang03g17070, Vang03g17400, Vang03g17470, Vang03g17480, Vang03g17590, Vang03g17950, Vang0402s00040, Vang0402s00130, Vang0407s00180, Vang0408s00120, Vang0410s00020, Vang0411s00070, Vang0412s00060, Vang0419s00020, Vang0439s00060, Vang0439s00070, Vang0441s00020, Vang0441s00070, Vang0444s00100, Vang0449s00050, Vang0449s00120, Vang0450s00030, Vang0453s00170,
Vang0459s00050, Vang0460s00060, Vang0461s00050, Vang0461s00090, Vang0470s00010, Vang0471s00090, Vang0472s00070, Vang0488s00040, Vang0489s00050, Vang0489s00060, Vang0496s00030, Vang0496s00070, Vang04g00150, Vang04g00320, Vang04g00670, Vang04g00690, Vang04g00790, Vang04g01290, Vang04g02110, Vang04g02250, Vang04g02640, Vang04g02650, Vang04g02660, Vang04g03130, Vang04g03370,
Vang04g03460, Vang04g03480, Vang04g03620, Vang04g03700, Vang04g04050, Vang04g04200, Vang04g04460, Vang04g04700, Vang04g04740, Vang04g04770, Vang04g05000, Vang04g05120, Vang04g05190, Vang04g05260, Vang04g05390, Vang04g05580, Vang04g05720, Vang04g05950, Vang04g06310, Vang04g06760, Vang04g06860, Vang04g06910, Vang04g07420, Vang04g07860, Vang04g08020,
Vang04g08120, Vang04g08180, Vang04g08190, Vang04g08230, Vang04g08420, Vang04g08480, Vang04g08570, Vang04g08610, Vang04g08710, Vang04g08800, Vang04g09240, Vang04g09250, Vang04g09270, Vang04g09420, Vang04g09460, Vang04g09520, Vang04g09550, Vang04g09600, Vang04g09870, Vang04g10020, Vang04g10260, Vang04g10300, Vang04g10380, Vang04g10450, Vang04g10500,
Vang04g10830, Vang04g11100, Vang04g11120, Vang04g11250, Vang04g11340, Vang04g11600, Vang04g11780, Vang04g12270, Vang04g12920, Vang04g12950, Vang04g13040, Vang04g13070, Vang04g13090, Vang04g13140, Vang04g13190, Vang04g13200, Vang04g13330, Vang04g13430, Vang04g13600, Vang04g14500, Vang04g14560, Vang04g14570, Vang04g14710, Vang04g14980, Vang04g15340,
Vang04g15360, Vang04g15540, Vang04g15590, Vang04g15600, Vang04g15730, Vang04g16030, Vang04g16150, Vang04g16270, Vang04g16290, Vang04g16630, Vang04g16650, Vang04g16730, Vang04g16800, Vang04g16860, Vang04g16900, Vang04g17230, Vang04g17240, Vang04g17330, Vang04g17460, Vang04g17680, Vang0502s00010, Vang0502s00040, Vang0505s00020, Vang0505s00110, Vang0510s00040,
Vang0533s00020, Vang0533s00060, Vang0533s00070, Vang0537s00080, Vang0538s00080, Vang0543s00020, Vang0543s00040, Vang0543s00090, Vang0544s00050, Vang0545s00020, Vang0554s00020, Vang0560s00050, Vang0568s00030, Vang0569s00040, Vang0569s00070, Vang0570s00090, Vang0578s00050, Vang0578s00060, Vang0578s00080, Vang0578s00130, Vang0581s00040, Vang0595s00030, Vang0595s00060, Vang05g00180, Vang05g00310,
Vang05g00360, Vang05g00410, Vang05g00950, Vang05g00970, Vang05g01100, Vang05g01270, Vang05g01400, Vang05g01610, Vang05g01730, Vang05g01810, Vang05g01850, Vang05g02100, Vang05g02160, Vang05g02180, Vang05g02220, Vang05g02630, Vang05g02650, Vang05g02760, Vang05g03160, Vang05g03360, Vang05g03510, Vang05g03760, Vang05g03800, Vang05g03850, Vang05g03870,
Vang05g04080, Vang05g04100, Vang05g04220, Vang05g04440, Vang05g04550, Vang05g04590, Vang05g04630, Vang05g04660, Vang05g04750, Vang05g05170, Vang05g05570, Vang05g05820, Vang05g05950, Vang05g06040, Vang05g06100, Vang05g06110, Vang05g06350, Vang05g06440, Vang05g06690, Vang05g06820, Vang05g06960, Vang05g06980, Vang05g07070, Vang05g07420, Vang05g07430,
Vang05g08140, Vang05g08160, Vang05g08240, Vang05g08870, Vang05g08980, Vang05g09260, Vang05g09350, Vang05g09410, Vang05g09530, Vang05g09680, Vang05g09740, Vang05g10110, Vang05g10300, Vang05g10320, Vang05g10390, Vang05g10420, Vang05g10440, Vang05g10460, Vang05g10480, Vang05g10630, Vang0607s00020, Vang0607s00100, Vang0609s00050, Vang0610s00010, Vang0610s00030,
Vang0612s00040, Vang0613s00070, Vang0617s00010, Vang0617s00020, Vang0618s00020, Vang0620s00040, Vang0623s00090, Vang0623s00150, Vang0625s00020, Vang0627s00070, Vang0630s00020, Vang0632s00050, Vang0633s00030, Vang0640s00020, Vang0643s00020, Vang0645s00080, Vang0647s00050, Vang0652s00010, Vang0654s00010, Vang0654s00020, Vang0654s00070, Vang0661s00030, Vang0674s00020, Vang0679s00040, Vang0690s00010,
Vang0692s00040, Vang0695s00020, Vang0697s00010, Vang0697s00070, Vang0699s00020, Vang06g00640, Vang06g00740, Vang06g00880, Vang06g00910, Vang06g01240, Vang06g01310, Vang06g01370, Vang06g01460, Vang06g01540, Vang06g01550, Vang06g01900, Vang06g01940, Vang06g02390, Vang06g02800, Vang06g02940, Vang06g03200, Vang06g03270, Vang06g03320, Vang06g03530, Vang06g03600,
Vang06g03960, Vang06g04090, Vang06g04170, Vang06g04320, Vang06g04560, Vang06g04570, Vang06g05310, Vang06g05660, Vang06g05710, Vang06g05750, Vang06g05950, Vang06g06090, Vang06g06230, Vang06g06510, Vang06g06540, Vang06g06780, Vang06g06790, Vang06g06850, Vang06g07100, Vang06g07550, Vang06g07610, Vang06g07640, Vang06g07650, Vang06g07890, Vang06g08130,
Vang06g08370, Vang06g08430, Vang06g08480, Vang06g08560, Vang06g08580, Vang06g08620, Vang06g08760, Vang06g08840, Vang06g09050, Vang06g09220, Vang06g09440, Vang06g09460, Vang06g09500, Vang06g09700, Vang06g09720, Vang06g09850, Vang06g09910, Vang06g10110, Vang06g10210, Vang06g10390, Vang06g10790, Vang06g10820, Vang06g10830, Vang06g10860, Vang06g10870,
Vang06g10990, Vang06g11000, Vang06g11030, Vang06g11060, Vang06g11110, Vang06g11290, Vang06g11310, Vang06g11530, Vang06g11730, Vang06g11960, Vang06g12060, Vang06g12100, Vang06g12110, Vang06g12310, Vang06g12400, Vang06g12790, Vang06g12800, Vang06g13010, Vang06g13080, Vang06g13260, Vang06g13410, Vang06g13550, Vang06g13570, Vang06g13780, Vang06g13820,
Vang06g13880, Vang06g13990, Vang06g14010, Vang06g14360, Vang06g14370, Vang06g14400, Vang06g14510, Vang06g14630, Vang06g14950, Vang06g15030, Vang06g15040, Vang06g15430, Vang06g15530, Vang06g15540, Vang06g15560, Vang06g15670, Vang06g15730, Vang06g15770, Vang06g15950, Vang06g15990, Vang06g16390, Vang06g16440, Vang06g16610, Vang06g16660, Vang06g16820,
Vang06g17020, Vang06g17040, Vang06g17100, Vang06g17180, Vang06g17270, Vang06g17330, Vang06g17370, Vang06g17390, Vang06g17410, Vang06g17440, Vang06g18090, Vang06g18180, Vang06g18250, Vang06g18260, Vang06g18510, Vang06g18580, Vang06g18610, Vang06g18650, Vang06g18720, Vang06g19210, Vang06g19220, Vang06g19380, Vang06g19480, Vang06g19630, Vang06g19640,
Vang06g19700, Vang06g19790, Vang06g19940, Vang06g19990, Vang06g20000, Vang06g20050, Vang06g20110, Vang06g20280, Vang06g20980, Vang06g21130, Vang06g21470, Vang06g21620, Vang06g21640, Vang06g21970, Vang06g22110, Vang06g22150, Vang06g22350, Vang06g22420, Vang06g22500, Vang06g22630, Vang06g22660, Vang06g22690, Vang06g22700, Vang06g22810, Vang06g22880,
Vang06g23080, Vang06g23310, Vang06g23550, Vang06g23740, Vang06g23850, Vang06g23880, Vang06g23920, Vang06g23960, Vang06g24180, Vang06g24310, Vang06g24740, Vang06g24840, Vang06g24900, Vang06g25050, Vang06g25150, Vang06g25160, Vang06g25450, Vang06g25520, Vang06g25580, Vang06g25690, Vang06g25720, Vang06g25920, Vang0703s00010, Vang0703s00030, Vang0715s00010,
Vang0715s00040, Vang0719s00020, Vang0726s00030, Vang0730s00010, Vang0731s00040, Vang0733s00030, Vang0733s00080, Vang0746s00040, Vang0748s00020, Vang0751s00040, Vang0752s00050, Vang0758s00030, Vang0761s00010, Vang0767s00040, Vang0769s00010, Vang0775s00010, Vang0776s00040, Vang0779s00020, Vang0784s00040, Vang0788s00070, Vang0790s00020, Vang0790s00030, Vang0796s00010, Vang07g00140, Vang07g00200,
Vang07g00320, Vang07g00360, Vang07g00540, Vang07g00950, Vang07g01020, Vang07g01220, Vang07g01250, Vang07g01260, Vang07g01410, Vang07g01560, Vang07g01600, Vang07g02070, Vang07g02100, Vang07g02120, Vang07g02180, Vang07g02210, Vang07g02310, Vang07g02320, Vang07g02420, Vang07g02470, Vang07g02750, Vang07g02900, Vang07g03050, Vang07g03200, Vang07g03300,
Vang07g03440, Vang07g03510, Vang07g03520, Vang07g03590, Vang07g03670, Vang07g04010, Vang07g04120, Vang07g04220, Vang07g04370, Vang07g04460, Vang07g04480, Vang07g04670, Vang07g04720, Vang07g05180, Vang07g05510, Vang07g05700, Vang07g05760, Vang07g05920, Vang07g06090, Vang07g06250, Vang07g06830, Vang07g06890, Vang07g07010, Vang07g07030, Vang07g07440,
Vang07g07590, Vang07g07780, Vang07g07870, Vang07g07930, Vang07g08130, Vang07g08350, Vang07g08390, Vang07g08490, Vang07g08560, Vang0800s00020, Vang0801s00010, Vang0804s00020, Vang0818s00040, Vang0820s00040, Vang0841s00010, Vang0845s00030, Vang0847s00020, Vang0864s00040, Vang0888s00020, Vang0892s00010, Vang0893s00010, Vang0894s00010, Vang0895s00010, Vang08g00020, Vang08g00130,
Vang08g00810, Vang08g01000, Vang08g01120, Vang08g01240, Vang08g01360, Vang08g01390, Vang08g01540, Vang08g01650, Vang08g01760, Vang08g02010, Vang08g02020, Vang08g02140, Vang08g02230, Vang08g02350, Vang08g02380, Vang08g02430, Vang08g02450, Vang08g02460, Vang08g02500, Vang08g03000, Vang08g03240, Vang08g03360, Vang08g03390, Vang08g03860, Vang08g04140,
Vang08g04340, Vang08g04350, Vang08g04580, Vang08g04800, Vang08g04840, Vang08g05050, Vang08g05060, Vang08g05190, Vang08g05520, Vang08g05850, Vang08g06020, Vang08g06400, Vang08g06440, Vang08g06600, Vang08g06610, Vang08g06810, Vang0932s00010, Vang0934s00050, Vang0949s00030, Vang0949s00040, Vang0961s00020, Vang0968s00020, Vang0972s00020, Vang0973s00020, Vang0974s00020,
Vang0978s00010, Vang0984s00030, Vang0987s00010, Vang0987s00040, Vang0987s00050, Vang0990s00050, Vang0994s00040, Vang09g00040, Vang09g00070, Vang09g00380, Vang09g00420, Vang09g00560, Vang09g00740, Vang09g00820, Vang09g00980, Vang09g01140, Vang09g01180, Vang09g01210, Vang09g02010, Vang09g02480, Vang09g03000, Vang09g03060, Vang09g03190, Vang09g03250, Vang09g03450,
Vang09g03610, Vang09g03770, Vang09g04110, Vang09g04250, Vang09g04620, Vang09g04790, Vang09g04920, Vang09g05050, Vang09g05100, Vang09g05130, Vang09g05290, Vang09g05330, Vang09g05350, Vang09g05360, Vang09g05380, Vang09g05700, Vang09g05750, Vang09g06530, Vang09g06540, Vang09g06620, Vang09g06630, Vang09g06840, Vang09g06990, Vang09g07130, Vang09g07150,
Vang09g07470, Vang09g07650, Vang09g08080, Vang09g08410, Vang09g08660, Vang09g08670, Vang09g08720, Vang09g08760, Vang09g08780, Vang09g08810, Vang09g08920, Vang09g09040, Vang09g09100, Vang09g09160, Vang1002s00020, Vang1005s00010, Vang1012s00010, Vang1027s00010, Vang1027s00020, Vang1027s00030, Vang1028s00020, Vang1031s00030, Vang1053s00030, Vang1086s00020, Vang10g00390,
Vang10g00410, Vang10g00630, Vang10g00700, Vang10g00770, Vang10g01010, Vang10g01170, Vang10g01230, Vang10g01380, Vang10g01410, Vang10g01590, Vang10g01640, Vang10g01680, Vang10g02180, Vang10g02190, Vang10g02240, Vang10g02260, Vang10g02430, Vang10g02800, Vang10g03080, Vang10g03380, Vang10g03510, Vang10g03570, Vang10g03680, Vang10g03770, Vang10g03860,
Vang10g03960, Vang10g04060, Vang10g04340, Vang10g04460, Vang10g04470, Vang10g04570, Vang10g04630, Vang10g04760, Vang10g05240, Vang10g05370, Vang10g05430, Vang10g05440, Vang10g05530, Vang10g05620, Vang10g05760, Vang10g05860, Vang10g06080, Vang10g06280, Vang10g06730, Vang10g07260, Vang1168s00010, Vang1181s00010, Vang11g00040, Vang11g00190, Vang11g00220,
Vang11g00240, Vang11g00290, Vang11g00360, Vang11g00690, Vang11g00730, Vang11g00740, Vang11g01170, Vang11g01260, Vang11g01280, Vang11g01380, Vang11g01460, Vang11g01540, Vang11g01690, Vang11g01930, Vang11g01960, Vang11g02070, Vang11g02240, Vang11g02250, Vang11g02320, Vang11g02390, Vang11g02660, Vang11g02690, Vang11g02720, Vang11g03090, Vang11g03110,
Vang11g03210, Vang11g03240, Vang11g03390, Vang11g03610, Vang11g03790, Vang11g03840, Vang11g03990, Vang11g04000, Vang11g04030, Vang11g04040, Vang11g04140, Vang11g04560, Vang11g04850, Vang11g04990, Vang11g05020, Vang11g05040, Vang11g05070, Vang11g05200, Vang11g05530, Vang11g05720, Vang11g05810, Vang11g06000, Vang11g06010, Vang11g06180, Vang11g06190,
Vang11g06210, Vang11g06230, Vang11g06290, Vang11g06300, Vang11g06760, Vang11g06800, Vang11g07040, Vang11g07070, Vang11g07290, Vang11g07300, Vang11g07320, Vang11g07570, Vang11g07650, Vang11g07810, Vang11g08060, Vang11g08140, Vang11g08270, Vang11g08380, Vang11g08510, Vang11g08580, Vang11g08800, Vang11g08860, Vang11g09010, Vang11g09350, Vang11g09650,
Vang11g09800, Vang11g09940, Vang11g10070, Vang11g10180, Vang11g10190, Vang11g10390, Vang11g10720, Vang11g10750, Vang11g11010, Vang11g11600, Vang11g11750, Vang11g11850, Vang11g12200, Vang11g12520, Vang11g12550, Vang11g12720, Vang11g13130, Vang11g13140, Vang11g13160, Vang11g13420, Vang11g13610, Vang11g13640, Vang11g13850, Vang11g13860, Vang11g13880,
Vang11g13910, Vang11g13970, Vang11g14140, Vang11g14260, Vang11g14310, Vang11g14620, Vang11g14720, Vang11g14890, Vang11g14950, Vang11g14960, Vang11g15450, Vang11g15520, Vang11g15740, Vang11g16000, Vang11g16230, Vang11g16510, Vang11g16730, Vang11g16940, Vang11g17130, Vang11g17260, Vang11g17540, Vang11g17550, Vang11g17700, Vang11g17740, Vang11g18050,
Vang11g18200, Vang11g18990, Vang1233s00010, Vang1281s00020, Vang1330s00010, Vang1360s00010, Vang1445s00010, Vang1494s00010, Vang1507s00010, Vang1593s00010, Vang1701s00010, Vang1879s00010, Vang1905s00010, Vang1927s00010, Vang2017s00010, Vang2039s00010, Vang2178s00010, Vang2234s00010, Vang2724s00010, Vang2871s00010, Vang2937s00010, Vang3044s00010, Vang3113s00010

Regulon: Vang07g03530 targets
